Cell Envelope Biosynthesis in Mastigocladus laminosus UU774
Subsystem of EMBL GEMs Mastigocladus laminosus UU774, a genome-scale metabolic model of Mastigocladus laminosus UU774. It holds 106 reactions and 42 genes.
The model file names no subsystems; reactions are grouped by the subsystem or pathway that their identifiers have in BiGG, VMH, KEGG or MetaCyc, so a group may be only a fragment of its pathway.

reaction | equation | compartment | EC | gene rule | PMID
3OAR40: 3-oxoacyl-[acyl-carrier-protein] reductase (n-C4:0) | Acetoacetyl-ACP + H+ + Nicotinamide adenine dinucleotide phosphate - reduced ⇌ (3R)-3-Hydroxyacyl-[acyl-carrier protein] + Nicotinamide adenine dinucleotide phosphate | cytosol | 1.1.1.100 | WP_044449111.1 or WP_044450933.1 or WP_052508352.1 or WP_072046733.1 | -
3HAD40: 3-hydroxyacyl-[acyl-carrier-protein] dehydratase (n-C4:0) | (3R)-3-Hydroxyacyl-[acyl-carrier protein] → But-2-enoyl-[acyl-carrier protein] + H2O | cytosol | 4.2.1.58 | - | -
EAR40x: Enoyl-[acyl-carrier-protein] reductase (NADH) (n-C4:0) | But-2-enoyl-[acyl-carrier protein] + H+ + Nicotinamide adenine dinucleotide - reduced → Butyryl-ACP (n-C4:0ACP) + Nicotinamide adenine dinucleotide | cytosol | 2.3.1.- | WP_072047204.1 | -
3OAS60: 3-oxoacyl-[acyl-carrier-protein] synthase (n-C6:0) | Butyryl-ACP (n-C4:0ACP) + H+ + Malonyl-[acyl-carrier protein] → 3-Oxohexanoyl-[acyl-carrier protein] + Acyl carrier protein + CO2 | cytosol | 2.3.1.86 | WP_017309779.1 or WP_017311150.1 or WP_044447867.1 | -
3OAR60: 3-oxoacyl-[acyl-carrier-protein] reductase (n-C6:0) | 3-Oxohexanoyl-[acyl-carrier protein] + H+ + Nicotinamide adenine dinucleotide phosphate - reduced ⇌ (R)-3-Hydroxyhexanoyl-[acyl-carrier protein] + Nicotinamide adenine dinucleotide phosphate | cytosol | 2.3.1.86 | WP_044449111.1 or WP_044450933.1 or WP_052508352.1 or WP_072046733.1 | -
3HAD60: 3-hydroxyacyl-[acyl-carrier-protein] dehydratase (n-C6:0) | (R)-3-Hydroxyhexanoyl-[acyl-carrier protein] → H2O + Trans-Hex-2-enoyl-[acyl-carrier protein] | cytosol | 4.2.1.59 | - | -
EAR60x: Enoyl-[acyl-carrier-protein] reductase (NADH) (n-C6:0) | H+ + Nicotinamide adenine dinucleotide - reduced + Trans-Hex-2-enoyl-[acyl-carrier protein] → Hexanoyl-ACP (n-C6:0ACP) + Nicotinamide adenine dinucleotide | cytosol | 2.3.1.- | WP_072047204.1 | -
3OAS80: 3-oxoacyl-[acyl-carrier-protein] synthase (n-C8:0) | H+ + Hexanoyl-ACP (n-C6:0ACP) + Malonyl-[acyl-carrier protein] → 3-Oxooctanoyl-[acyl-carrier protein] + Acyl carrier protein + CO2 | cytosol | 2.3.1.86 | WP_017309779.1 or WP_017311150.1 or WP_044447867.1 | -
3OAR80: 3-oxoacyl-[acyl-carrier-protein] reductase (n-C8:0) | 3-Oxooctanoyl-[acyl-carrier protein] + H+ + Nicotinamide adenine dinucleotide phosphate - reduced ⇌ (R)-3-Hydroxyoctanoyl-[acyl-carrier protein] + Nicotinamide adenine dinucleotide phosphate | cytosol | 2.3.1.86 | WP_044449111.1 or WP_044450933.1 or WP_052508352.1 or WP_072046733.1 | -
3HAD80: 3-hydroxyacyl-[acyl-carrier-protein] dehydratase (n-C8:0) | (R)-3-Hydroxyoctanoyl-[acyl-carrier protein] → H2O + Trans-Oct-2-enoyl-[acyl-carrier protein] | cytosol | 4.2.1.59 | - | -
EAR80x: Enoyl-[acyl-carrier-protein] reductase (NADH) (n-C8:0) | H+ + Nicotinamide adenine dinucleotide - reduced + Trans-Oct-2-enoyl-[acyl-carrier protein] → Nicotinamide adenine dinucleotide + Octanoyl-ACP (n-C8:0ACP) | cytosol | 2.3.1.- | WP_072047204.1 | -
3OAS100: 3-oxoacyl-[acyl-carrier-protein] synthase (n-C10:0) | H+ + Malonyl-[acyl-carrier protein] + Octanoyl-ACP (n-C8:0ACP) → 3-Oxodecanoyl-[acyl-carrier protein] + Acyl carrier protein + CO2 | cytosol | 2.3.1.86 | WP_017309779.1 or WP_017311150.1 or WP_044447867.1 | -
3OAR100: 3-oxoacyl-[acyl-carrier-protein] reductase (n-C10:0) | 3-Oxodecanoyl-[acyl-carrier protein] + H+ + Nicotinamide adenine dinucleotide phosphate - reduced ⇌ (R)-3-Hydroxydecanoyl-[acyl-carrier protein] + Nicotinamide adenine dinucleotide phosphate | cytosol | 2.3.1.86 | WP_044449111.1 or WP_044450933.1 or WP_052508352.1 or WP_072046733.1 | -
3HAD100: 3-hydroxyacyl-[acyl-carrier-protein] dehydratase (n-C10:0) | (R)-3-Hydroxydecanoyl-[acyl-carrier protein] → H2O + Trans-Dec-2-enoyl-[acyl-carrier protein] | cytosol | 4.2.1.59 | - | -
EAR100x: Enoyl-[acyl-carrier-protein] reductase (NADH) (n-C10:0) | H+ + Nicotinamide adenine dinucleotide - reduced + Trans-Dec-2-enoyl-[acyl-carrier protein] → Decanoyl-ACP (n-C10:0ACP) + Nicotinamide adenine dinucleotide | cytosol | 2.3.1.- | WP_072047204.1 | -
3OAS120: 3-oxoacyl-[acyl-carrier-protein] synthase (n-C12:0) | Decanoyl-ACP (n-C10:0ACP) + H+ + Malonyl-[acyl-carrier protein] → 3-Oxododecanoyl-[acyl-carrier protein] + Acyl carrier protein + CO2 | cytosol | 2.3.1.86 | WP_017309779.1 or WP_017311150.1 or WP_044447867.1 | -
3OAR120: 3-oxoacyl-[acyl-carrier-protein] reductase (n-C12:0) | 3-Oxododecanoyl-[acyl-carrier protein] + H+ + Nicotinamide adenine dinucleotide phosphate - reduced ⇌ (R)-3-Hydroxydodecanoyl-[acyl-carrier protein] + Nicotinamide adenine dinucleotide phosphate | cytosol | 2.3.1.86 | WP_044449111.1 or WP_044450933.1 or WP_052508352.1 or WP_072046733.1 | -
3HAD120: 3-hydroxyacyl-[acyl-carrier-protein] dehydratase (n-C12:0) | (R)-3-Hydroxydodecanoyl-[acyl-carrier protein] → H2O + Trans-Dodec-2-enoyl-[acyl-carrier protein] | cytosol | 4.2.1.59 | - | -
EAR120x: Enoyl-[acyl-carrier-protein] reductase (NADH) (n-C12:0) | H+ + Nicotinamide adenine dinucleotide - reduced + Trans-Dodec-2-enoyl-[acyl-carrier protein] → Dodecanoyl-ACP (n-C12:0ACP) + Nicotinamide adenine dinucleotide | cytosol | 2.3.1.- | WP_072047204.1 | -
3OAS140: 3-oxoacyl-[acyl-carrier-protein] synthase (n-C14:0) | Dodecanoyl-ACP (n-C12:0ACP) + H+ + Malonyl-[acyl-carrier protein] → 3-Oxotetradecanoyl-[acyl-carrier protein] + Acyl carrier protein + CO2 | cytosol | 2.3.1.86 | WP_017309779.1 or WP_017311150.1 or WP_044447867.1 | -
3OAR140: 3-oxoacyl-[acyl-carrier-protein] reductase (n-C14:0) | 3-Oxotetradecanoyl-[acyl-carrier protein] + H+ + Nicotinamide adenine dinucleotide phosphate - reduced ⇌ (R)-3-Hydroxytetradecanoyl-[acyl-carrier protein] + Nicotinamide adenine dinucleotide phosphate | cytosol | 2.3.1.86 | WP_044449111.1 or WP_044450933.1 or WP_052508352.1 or WP_072046733.1 | -
3HAD140: 3-hydroxyacyl-[acyl-carrier-protein] dehydratase (n-C14:0) | (R)-3-Hydroxytetradecanoyl-[acyl-carrier protein] → H2O + Trans-Tetradec-2-enoyl-[acyl-carrier protein] | cytosol | 4.2.1.59 | - | -
EAR140x: Enoyl-[acyl-carrier-protein] reductase (NADH) (n-C14:0) | H+ + Nicotinamide adenine dinucleotide - reduced + Trans-Tetradec-2-enoyl-[acyl-carrier protein] → Myristoyl-ACP (n-C14:0ACP) + Nicotinamide adenine dinucleotide | cytosol | 2.3.1.- | WP_072047204.1 | -
3OAS160: 3-oxoacyl-[acyl-carrier-protein] synthase (n-C16:0) | H+ + Malonyl-[acyl-carrier protein] + Myristoyl-ACP (n-C14:0ACP) → 3-Oxohexadecanoyl-[acyl-carrier protein] + Acyl carrier protein + CO2 | cytosol | 2.3.1.86 | WP_017309779.1 or WP_017311150.1 or WP_044447867.1 | -
3OAR160: 3-oxoacyl-[acyl-carrier-protein] reductase (n-C16:0) | 3-Oxohexadecanoyl-[acyl-carrier protein] + H+ + Nicotinamide adenine dinucleotide phosphate - reduced ⇌ R-3-hydroxypalmitoyl-[acyl-carrier protein] + Nicotinamide adenine dinucleotide phosphate | cytosol | 2.3.1.86 | WP_044449111.1 or WP_044450933.1 or WP_052508352.1 or WP_072046733.1 | -
3HAD160: 3-hydroxyacyl-[acyl-carrier-protein] dehydratase (n-C16:0) | R-3-hydroxypalmitoyl-[acyl-carrier protein] → H2O + Trans-Hexadec-2-enoyl-[acyl-carrier protein] | cytosol | 4.2.1.59 | - | -
EAR160x: Enoyl-[acyl-carrier-protein] reductase (NADH) (n-C16:0) | H+ + Nicotinamide adenine dinucleotide - reduced + Trans-Hexadec-2-enoyl-[acyl-carrier protein] → Nicotinamide adenine dinucleotide + Palmitoyl-ACP (n-C16:0ACP) | cytosol | 1.3.1.9 | WP_072047204.1 | -
3OAS180: 3-oxoacyl-[acyl-carrier-protein] synthase (n-C18:0) | H+ + Malonyl-[acyl-carrier protein] + Palmitoyl-ACP (n-C16:0ACP) → 3-Oxooctadecanoyl-[acyl-carrier protein] + Acyl carrier protein + CO2 | cytosol | 2.3.1.41 | WP_017309779.1 or WP_017311150.1 or WP_044447867.1 | -
3OAR180: 3-oxoacyl-[acyl-carrier-protein] reductase (n-C18:0) | 3-Oxooctadecanoyl-[acyl-carrier protein] + H+ + Nicotinamide adenine dinucleotide phosphate - reduced ⇌ (R)-3-Hydroxyoctadecanoyl-[acyl-carrier protein] + Nicotinamide adenine dinucleotide phosphate | cytosol | 1.1.1.100 | WP_044449111.1 or WP_044450933.1 or WP_052508352.1 or WP_072046733.1 | -
3HAD180: 3-hydroxyacyl-[acyl-carrier-protein] dehydratase (n-C18:0) | (R)-3-Hydroxyoctadecanoyl-[acyl-carrier protein] → H2O + Trans-octadec-2-enoyl-[acyl-carrier protein] | cytosol | 4.2.1.61 | - | -
EAR180x: Enoyl-[acyl-carrier-protein] reductase (NADH) (n-C18:0) | H+ + Nicotinamide adenine dinucleotide - reduced + Trans-octadec-2-enoyl-[acyl-carrier protein] → Nicotinamide adenine dinucleotide + Octadecanoyl-ACP (n-C18:0ACP) | cytosol | 1.3.1.9 | WP_072047204.1 | -
EAR180y: Enoyl-[acyl-carrier-protein] reductase (NADPH) (n-C18:0) | H+ + Nicotinamide adenine dinucleotide phosphate - reduced + Trans-octadec-2-enoyl-[acyl-carrier protein] → Nicotinamide adenine dinucleotide phosphate + Octadecanoyl-ACP (n-C18:0ACP) | cytosol | 1.3.1.10 | WP_072047204.1 | -
AACPS1: Acyl-[acyl-carrier-protein] synthetase (n-C14:0) | Acyl carrier protein + ATP + Tetradecanoate (n-C14:0) → AMP + Myristoyl-ACP (n-C14:0ACP) + Diphosphate | cytosol | 6.2.1.20 | WP_035115887.1 | -
AACPS2: Acyl-[acyl-carrier-protein] synthetase  (n-C14:1) | Acyl carrier protein + ATP + Tetradecenoate (n-C14:1) → AMP + Diphosphate + Cis-tetradec-7-enoyl-[acyl-carrier protein] (n-C14:1) | cytosol | 6.2.1.20 | WP_035115887.1 | -
3OAS161: 3-oxoacyl-[acyl-carrier-protein] synthase (n-C16:1) | H+ + Malonyl-[acyl-carrier protein] + Cis-tetradec-7-enoyl-[acyl-carrier protein] (n-C14:1) → 3-oxo-cis-palm-9-eoyl-[acyl-carrier protein] + Acyl carrier protein + CO2 | cytosol | 2.3.1.41 | WP_017309779.1 or WP_017311150.1 or WP_044447867.1 | -
3OAR161: 3-oxoacyl-[acyl-carrier-protein] reductase (n-C16:1) | 3-oxo-cis-palm-9-eoyl-[acyl-carrier protein] + H+ + Nicotinamide adenine dinucleotide phosphate - reduced → (R)-3-hydroxy-cis-palm-9-eoyl-[acyl-carrier protein] + Nicotinamide adenine dinucleotide phosphate | cytosol | 1.1.1.100 | WP_044449111.1 or WP_044450933.1 or WP_052508352.1 or WP_072046733.1 | -
3HAD161: 3-hydroxyacyl-[acyl-carrier-protein] dehydratase (n-C16:1) | (R)-3-hydroxy-cis-palm-9-eoyl-[acyl-carrier protein] → H2O + Trans-3-cis-9-palmitoleoyl-[acyl-carrier protein] | cytosol | 4.2.1.61 | - | -
EAR161x: Enoyl-[acyl-carrier-protein] reductase (NADH) (n-C16:1) | H+ + Nicotinamide adenine dinucleotide - reduced + Trans-3-cis-9-palmitoleoyl-[acyl-carrier protein] → Cis-hexadec-9-enoyl-[acyl-carrier protein] (n-C16:1) + Nicotinamide adenine dinucleotide | cytosol | 1.3.1.9 | WP_072047204.1 | -
3OAS181: 3-oxoacyl-[acyl-carrier-protein] synthase (n-C18:1) | H+ + Cis-hexadec-9-enoyl-[acyl-carrier protein] (n-C16:1) + Malonyl-[acyl-carrier protein] → 3-oxo-cis-vacc-11-enoyl-[acyl-carrier protein] + Acyl carrier protein + CO2 | cytosol | 2.3.1.179 | WP_017309779.1 or WP_017311150.1 or WP_044447867.1 | -
3OAR181: 3-oxoacyl-[acyl-carrier-protein] reductase (n-C18:1) | 3-oxo-cis-vacc-11-enoyl-[acyl-carrier protein] + H+ + Nicotinamide adenine dinucleotide phosphate - reduced → (R)-3-hydroxy-cis-vacc-11-enoyl-[acyl-carrier protein] + Nicotinamide adenine dinucleotide phosphate | cytosol | 1.1.1.100 | WP_044449111.1 or WP_044450933.1 or WP_052508352.1 or WP_072046733.1 | -
3HAD181: 3-hydroxyacyl-[acyl-carrier-protein] dehydratase (n-C18:1) | (R)-3-hydroxy-cis-vacc-11-enoyl-[acyl-carrier protein] → H2O + Trans-3-cis-11-vacceoyl-[acyl-carrier protein] | cytosol | 4.2.1.61 | - | -
EAR181x: Enoyl-[acyl-carrier-protein] reductase (NADH) (n-C18:1) | H+ + Nicotinamide adenine dinucleotide - reduced + Trans-3-cis-11-vacceoyl-[acyl-carrier protein] → Nicotinamide adenine dinucleotide + Cis-octadec-11-enoyl-[acyl-carrier protein] (n-C18:1) | cytosol | 1.3.1.9 | WP_072047204.1 | -
EAR181y: Enoyl-[acyl-carrier-protein] reductase (NADPH) (n-C18:1) | H+ + Nicotinamide adenine dinucleotide phosphate - reduced + Trans-3-cis-11-vacceoyl-[acyl-carrier protein] → Nicotinamide adenine dinucleotide phosphate + Cis-octadec-11-enoyl-[acyl-carrier protein] (n-C18:1) | cytosol | 1.3.1.10 | WP_072047204.1 | -
AACPS3: Acyl-[acyl-carrier-protein] synthetase  (n-C16:0) | Acyl carrier protein + ATP + Hexadecanoate (n-C16:0) → AMP + Palmitoyl-ACP (n-C16:0ACP) + Diphosphate | cytosol | 6.2.1.20 | WP_035115887.1 | -
AACPS4: Acyl-[acyl-carrier-protein] synthetase  (n-C16:1) | Acyl carrier protein + ATP + Hexadecenoate (n-C16:1) → AMP + Cis-hexadec-9-enoyl-[acyl-carrier protein] (n-C16:1) + Diphosphate | cytosol | - | WP_035115887.1 | -
AACPS5: Acyl-[acyl-carrier-protein] synthetase  (n-C18:1) | Acyl carrier protein + ATP + Octadecenoate (n-C18:1) → AMP + Cis-octadec-11-enoyl-[acyl-carrier protein] (n-C18:1) + Diphosphate | cytosol | - | WP_035115887.1 | -
AACPS6: Acyl-[acyl-carrier-protein] synthetase  (n-C18:0) | Acyl carrier protein + ATP + Octadecanoate (n-C18:0) → AMP + Octadecanoyl-ACP (n-C18:0ACP) + Diphosphate | cytosol | 6.2.1.20 | WP_035115887.1 | -
AACPS7: Acyl-[acyl-carrier-protein] synthetase  (n-C12:0) | Acyl carrier protein + ATP + Dodecanoate (n-C12:0) → AMP + Dodecanoyl-ACP (n-C12:0ACP) + Diphosphate | cytosol | 6.2.1. | WP_035115887.1 | -
AACPS8: Acyl-[acyl-carrier-protein] synthetase  (n-C10:0) | Acyl carrier protein + ATP + Decanoate (n-C10:0) → AMP + Decanoyl-ACP (n-C10:0ACP) + Diphosphate | cytosol | 6.2.1.20 | WP_035115887.1 | -
AACPS9: Acyl-[acyl-carrier-protein] synthetase  (n-C8:0) | Acyl carrier protein + ATP + Octanoate (n-C8:0) → AMP + Octanoyl-ACP (n-C8:0ACP) + Diphosphate | cytosol | 6.2.1. | WP_035115887.1 | -
EAR161y: Enoyl-[acyl-carrier-protein] reductase (NADPH) (n-C16:1) | H+ + Nicotinamide adenine dinucleotide phosphate - reduced + Trans-3-cis-9-palmitoleoyl-[acyl-carrier protein] → Cis-hexadec-9-enoyl-[acyl-carrier protein] (n-C16:1) + Nicotinamide adenine dinucleotide phosphate | cytosol | 1.3.1.10 | WP_072047204.1 | -
EAR160y: Enoyl-[acyl-carrier-protein] reductase (NADPH) (n-C16:0) | H+ + Nicotinamide adenine dinucleotide phosphate - reduced + Trans-Hexadec-2-enoyl-[acyl-carrier protein] → Nicotinamide adenine dinucleotide phosphate + Palmitoyl-ACP (n-C16:0ACP) | cytosol | 1.3.1.10 | WP_072047204.1 | -
EAR140y: Enoyl-[acyl-carrier-protein] reductase (NADPH) (n-C14:0) | H+ + Nicotinamide adenine dinucleotide phosphate - reduced + Trans-Tetradec-2-enoyl-[acyl-carrier protein] → Myristoyl-ACP (n-C14:0ACP) + Nicotinamide adenine dinucleotide phosphate | cytosol | 2.3.1.86 | WP_072047204.1 | -
EAR120y: Enoyl-[acyl-carrier-protein] reductase (NADPH) (n-C12:0) | H+ + Nicotinamide adenine dinucleotide phosphate - reduced + Trans-Dodec-2-enoyl-[acyl-carrier protein] → Dodecanoyl-ACP (n-C12:0ACP) + Nicotinamide adenine dinucleotide phosphate | cytosol | 2.3.1.86 | WP_072047204.1 | -
EAR100y: Enoyl-[acyl-carrier-protein] reductase (NADPH) (n-C10:0) | H+ + Nicotinamide adenine dinucleotide phosphate - reduced + Trans-Dec-2-enoyl-[acyl-carrier protein] → Decanoyl-ACP (n-C10:0ACP) + Nicotinamide adenine dinucleotide phosphate | cytosol | 2.3.1.86 | WP_072047204.1 | -
T2DECAI: Trans-2-decenoyl-ACP isomerase | Trans-Dec-2-enoyl-[acyl-carrier protein] ⇌ Cis-dec-3-enoyl-[acyl-carrier protein] (n-C10:1) | cytosol | - | - | -
3OAS121: 3-oxoacyl-[acyl-carrier-protein] synthase (n-C12:1) | Cis-dec-3-enoyl-[acyl-carrier protein] (n-C10:1) + H+ + Malonyl-[acyl-carrier protein] → 3-oxo-cis-dodec-5-enoyl-[acyl-carrier protein] + Acyl carrier protein + CO2 | cytosol | 2.3.1.41 | WP_017309779.1 or WP_017311150.1 or WP_044447867.1 | -
3OAR121: 3-oxoacyl-[acyl-carrier-protein] reductase (n-C12:1) | 3-oxo-cis-dodec-5-enoyl-[acyl-carrier protein] + H+ + Nicotinamide adenine dinucleotide phosphate - reduced → (R)-3-hydroxy-cis-dodec-5-enoyl-[acyl-carrier protein] + Nicotinamide adenine dinucleotide phosphate | cytosol | 1.1.1.100 | WP_044449111.1 or WP_044450933.1 or WP_052508352.1 or WP_072046733.1 | -
3HAD121: 3-hydroxyacyl-[acyl-carrier-protein] dehydratase (n-C12:1) | (R)-3-hydroxy-cis-dodec-5-enoyl-[acyl-carrier protein] → H2O + Trans-3-cis-5-dodecenoyl-[acyl-carrier protein] | cytosol | 4.2.1.61 | - | -
EAR121x: Enoyl-[acyl-carrier-protein] reductase (NADH) (n-C12:1) | H+ + Nicotinamide adenine dinucleotide - reduced + Trans-3-cis-5-dodecenoyl-[acyl-carrier protein] → Cis-dodec-5-enoyl-[acyl-carrier protein] (n-C12:1) + Nicotinamide adenine dinucleotide | cytosol | 1.3.1.9 | WP_072047204.1 | -
3OAS141: 3-oxoacyl-[acyl-carrier-protein] synthase (n-C14:1) | Cis-dodec-5-enoyl-[acyl-carrier protein] (n-C12:1) + H+ + Malonyl-[acyl-carrier protein] → 3-oxo-cis-myristol-7-eoyl-[acyl-carrier protein] + Acyl carrier protein + CO2 | cytosol | 2.3.1.41 | WP_017309779.1 or WP_017311150.1 or WP_044447867.1 | -
3OAR141: 3-oxoacyl-[acyl-carrier-protein] reductase (n-C14:1) | 3-oxo-cis-myristol-7-eoyl-[acyl-carrier protein] + H+ + Nicotinamide adenine dinucleotide phosphate - reduced → (R)-3-hydroxy-cis-myristol-7-eoyl-[acyl-carrier protein] + Nicotinamide adenine dinucleotide phosphate | cytosol | 1.1.1.100 | WP_044449111.1 or WP_044450933.1 or WP_052508352.1 or WP_072046733.1 | -
3HAD141: 3-hydroxyacyl-[acyl-carrier-protein] dehydratase (n-C14:1) | (R)-3-hydroxy-cis-myristol-7-eoyl-[acyl-carrier protein] → H2O + Trans-3-cis-7-myristoleoyl-[acyl-carrier protein] | cytosol | 4.2.1.61 | - | -
EAR141x: Enoyl-[acyl-carrier-protein] reductase (NADH) (n-C14:1) | H+ + Nicotinamide adenine dinucleotide - reduced + Trans-3-cis-7-myristoleoyl-[acyl-carrier protein] → Nicotinamide adenine dinucleotide + Cis-tetradec-7-enoyl-[acyl-carrier protein] (n-C14:1) | cytosol | 1.3.1.9 | WP_072047204.1 | -
EAR141y: Enoyl-[acyl-carrier-protein] reductase (NADPH) (n-C14:1) | H+ + Nicotinamide adenine dinucleotide phosphate - reduced + Trans-3-cis-7-myristoleoyl-[acyl-carrier protein] → Nicotinamide adenine dinucleotide phosphate + Cis-tetradec-7-enoyl-[acyl-carrier protein] (n-C14:1) | cytosol | 1.3.1.10 | WP_072047204.1 | -
EAR121y: Enoyl-[acyl-carrier-protein] reductase (NADPH) (n-C12:1) | H+ + Nicotinamide adenine dinucleotide phosphate - reduced + Trans-3-cis-5-dodecenoyl-[acyl-carrier protein] → Cis-dodec-5-enoyl-[acyl-carrier protein] (n-C12:1) + Nicotinamide adenine dinucleotide phosphate | cytosol | 1.3.1.10 | WP_072047204.1 | -
EAR80y: Enoyl-[acyl-carrier-protein] reductase (NADPH) (n-C8:0) | H+ + Nicotinamide adenine dinucleotide phosphate - reduced + Trans-Oct-2-enoyl-[acyl-carrier protein] → Nicotinamide adenine dinucleotide phosphate + Octanoyl-ACP (n-C8:0ACP) | cytosol | 2.3.1.86 | WP_072047204.1 | -
EAR60y: Enoyl-[acyl-carrier-protein] reductase (NADPH) (n-C6:0) | H+ + Nicotinamide adenine dinucleotide phosphate - reduced + Trans-Hex-2-enoyl-[acyl-carrier protein] → Hexanoyl-ACP (n-C6:0ACP) + Nicotinamide adenine dinucleotide phosphate | cytosol | 2.3.1.86 | WP_072047204.1 | -
EAR40y: Enoyl-[acyl-carrier-protein] reductase (NADPH) (n-C4:0) | But-2-enoyl-[acyl-carrier protein] + H+ + Nicotinamide adenine dinucleotide phosphate - reduced → Butyryl-ACP (n-C4:0ACP) + Nicotinamide adenine dinucleotide phosphate | cytosol | 2.3.1.86 | WP_072047204.1 | -
ALAALAr: D-alanine-D-alanine ligase (reversible) | 2 D-Alanine + ATP ⇌ ADP + D-Alanyl-D-alanine + H+ + Phosphate | cytosol | 6.3.2.4 | WP_072047013.1 | -
UGMDDS: UDP-N-acetylmuramoyl-L-alanyl-D-glutamyl-meso-2,6-diaminopimeloyl-D-alanyl-D-alanine synthetase | D-Alanyl-D-alanine + ATP + UDP-N-acetylmuramoyl-L-alanyl-D-gamma-glutamyl-meso-2,6-diaminopimelate → ADP + H+ + Phosphate + UDP-N-acetylmuramoyl-L-alanyl-D-glutamyl-meso-2,6-diaminopimeloyl-D-alanyl-D-alanine | cytosol | 6.3.2.10 | WP_044446644.1 or WP_044449308.1 | -
PAPPT3: Phospho-N-acetylmuramoyl-pentapeptide-transferase (meso-2,6-diaminopimelate) | Undecaprenyl phosphate + UDP-N-acetylmuramoyl-L-alanyl-D-glutamyl-meso-2,6-diaminopimeloyl-D-alanyl-D-alanine → Undecaprenyl-diphospho-N-acetylmuramoyl-L-alanyl-D-glutamyl-meso-2,6-diaminopimeloyl-D-alanyl-D-alanine + UMP | cytosol | 2.7.8.13 | WP_044450059.1 or WP_072046635.1 | -
UAGPT3: UDP-N-acetylglucosamine-N-acetylmuramyl-(pentapeptide)pyrophosphoryl-undecaprenol N-acetylglucosamine transferase | UDP-N-acetyl-D-glucosamine + Undecaprenyl-diphospho-N-acetylmuramoyl-L-alanyl-D-glutamyl-meso-2,6-diaminopimeloyl-D-alanyl-D-alanine → H+ + Undecaprenyl-diphospho-N-acetylmuramoyl-(N-acetylglucosamine)-L-ala-D-glu-meso-2,6-diaminopimeloyl-D-ala-D-ala + UDP | cytosol | 2.4.1.227 | WP_044450341.1 | -
UAAGMDt: PBP substrate translocator | Undecaprenyl-diphospho-N-acetylmuramoyl-(N-acetylglucosamine)-L-ala-D-glu-meso-2,6-diaminopimeloyl-D-ala-D-ala [cytosol] ⇌ Undecaprenyl-diphospho-N-acetylmuramoyl-(N-acetylglucosamine)-L-ala-D-glu-meso-2,6-diaminopimeloyl-D-ala-D-ala [extracellular space] | several | - | - | -
FACOAL100t2pp: Fatty-acid-CoA ligase (decanoate transport via vectoral Co-A coupling) | ATP [cytosol] + Coenzyme A [cytosol] + Decanoate (n-C10:0) [periplasm] + H+ [periplasm] → AMP [cytosol] + Decanoyl-CoA (n-C10:0CoA) [cytosol] + H+ [cytosol] + Diphosphate [cytosol] | several | - | WP_044450766.1 | -
FACOAE100: Fatty-acid-CoA thioesterase (decanoate) | Decanoyl-CoA (n-C10:0CoA) + H2O → Coenzyme A + Decanoate (n-C10:0) + H+ | cytosol | 3.1.2.2 | - | -
FACOAL120t2pp: Fatty-acid-CoA ligase (dodecanoate transport via vectoral Co-A coupling) | ATP [cytosol] + Coenzyme A [cytosol] + Dodecanoate (n-C12:0) [periplasm] + H+ [periplasm] → AMP [cytosol] + Dodecanoyl-CoA (n-C12:0CoA) [cytosol] + H+ [cytosol] + Diphosphate [cytosol] | several | - | WP_044450766.1 | -
FACOAL140t2pp: Fatty-acid-CoA ligase (tetradecanoate transport via vectoral Co-A coupling) | ATP [cytosol] + Coenzyme A [cytosol] + H+ [periplasm] + Tetradecanoate (n-C14:0) [periplasm] → AMP [cytosol] + H+ [cytosol] + Diphosphate [cytosol] + Tetradecanoyl-CoA (n-C14:0CoA) [cytosol] | several | - | WP_044450766.1 | -
FACOAL141t2pp: Fatty-acid-CoA ligase (tetradecenoate transport via vectoral Co-A coupling) | ATP [cytosol] + Coenzyme A [cytosol] + H+ [periplasm] + Tetradecenoate (n-C14:1) [periplasm] → AMP [cytosol] + H+ [cytosol] + Diphosphate [cytosol] + Tetradecenoyl-CoA (n-C14:1CoA) [cytosol] | several | - | WP_044450766.1 | -
FACOAL160t2pp: Fatty-acid-CoA ligase (hexadecanoate transport via vectoral Co-A coupling) | ATP [cytosol] + Coenzyme A [cytosol] + H+ [periplasm] + Hexadecanoate (n-C16:0) [periplasm] → AMP [cytosol] + H+ [cytosol] + Palmitoyl-CoA (n-C16:0CoA) [cytosol] + Diphosphate [cytosol] | several | - | WP_044450766.1 | -
FACOAL161t2pp: Fatty-acid-CoA ligase (hexadecenoate transport via vectoral Co-A coupling) | ATP [cytosol] + Coenzyme A [cytosol] + H+ [periplasm] + Hexadecenoate (n-C16:1) [periplasm] → AMP [cytosol] + H+ [cytosol] + Hexadecenoyl-CoA (n-C16:1CoA) [cytosol] + Diphosphate [cytosol] | several | - | WP_044450766.1 | -
FACOAE161: Fatty-acid-CoA thioesterase (hexadecenoate) | H2O + Hexadecenoyl-CoA (n-C16:1CoA) → Coenzyme A + H+ + Hexadecenoate (n-C16:1) | cytosol | - | - | -
FACOAL180t2pp: Fatty-acid-CoA ligase (octadecanoate transport via vectoral Co-A coupling) | ATP [cytosol] + Coenzyme A [cytosol] + H+ [periplasm] + Octadecanoate (n-C18:0) [periplasm] → AMP [cytosol] + H+ [cytosol] + Diphosphate [cytosol] + Stearoyl-CoA (n-C18:0CoA) [cytosol] | several | - | WP_044450766.1 | -
FACOAE180: Fatty-acid-CoA thioesterase (octadecanoate) | H2O + Stearoyl-CoA (n-C18:0CoA) → Coenzyme A + H+ + Octadecanoate (n-C18:0) | cytosol | 3.1.2.2 | - | -
FACOAL181t2pp: Fatty-acid-CoA ligase (octadecenoate transport via vectoral Co-A coupling) | ATP [cytosol] + Coenzyme A [cytosol] + H+ [periplasm] + Octadecenoate (n-C18:1) [periplasm] → AMP [cytosol] + H+ [cytosol] + Octadecenoyl-CoA (n-C18:1CoA) [cytosol] + Diphosphate [cytosol] | several | - | WP_044450766.1 | -
FACOAE181: Fatty-acid-CoA thioesterase (octadecenoate) | H2O + Octadecenoyl-CoA (n-C18:1CoA) → Coenzyme A + H+ + Octadecenoate (n-C18:1) | cytosol | - | - | -
FACOAL60t2pp: Fatty-acid-CoA ligase (hexanoate transport via vectoral Co-A coupling) | ATP [cytosol] + Coenzyme A [cytosol] + H+ [periplasm] + Hexanoate (n-C6:0) [periplasm] → AMP [cytosol] + H+ [cytosol] + Hexanoyl-CoA (n-C6:0CoA) [cytosol] + Diphosphate [cytosol] | several | - | WP_044450766.1 | -
FACOAL80t2pp: Fatty-acid-CoA ligase (octanoate transport via vectoral Co-A coupling) | ATP [cytosol] + Coenzyme A [cytosol] + H+ [periplasm] + Octanoate (n-C8:0) [periplasm] → AMP [cytosol] + H+ [cytosol] + Octanoyl-CoA (n-C8:0CoA) [cytosol] + Diphosphate [cytosol] | several | - | WP_044450766.1 | -
FACOAE80: Fatty-acid-CoA thioesterase (octanoate) | H2O + Octanoyl-CoA (n-C8:0CoA) → Coenzyme A + H+ + Octanoate (n-C8:0) | cytosol | - | - | -
G1PACT: Glucosamine-1-phosphate N-acetyltransferase | Acetyl-CoA + D-Glucosamine 1-phosphate → N-Acetyl-D-glucosamine 1-phosphate + Coenzyme A + H+ | cytosol | 2.3.1.157 | WP_017312033.1 or WP_044448465.1 or WP_063769419.1 or WP_072047289.1 | -
UAGDP: UDP-N-acetylglucosamine diphosphorylase | N-Acetyl-D-glucosamine 1-phosphate + H+ + UTP → Diphosphate + UDP-N-acetyl-D-glucosamine | cytosol | 2.7.7.23 | WP_017312033.1 or WP_044448465.1 or WP_063769419.1 or WP_072047289.1 | -
UAGCVT: UDP-N-acetylglucosamine 1-carboxyvinyltransferase | Phosphoenolpyruvate + UDP-N-acetyl-D-glucosamine → Phosphate + UDP-N-acetyl-3-O-(1-carboxyvinyl)-D-glucosamine | cytosol | 2.5.1.7 | WP_017313619.1 | -
UAPGR: UDP-N-acetylenolpyruvoylglucosamine reductase | H+ + Nicotinamide adenine dinucleotide phosphate - reduced + UDP-N-acetyl-3-O-(1-carboxyvinyl)-D-glucosamine → Nicotinamide adenine dinucleotide phosphate + UDP-N-acetylmuramate | cytosol | 1.3.1.98 | WP_044450475.1 or WP_082068484.1 | -
UAMAS: UDP-N-acetylmuramoyl-L-alanine synthetase | L-Alanine + ATP + UDP-N-acetylmuramate → ADP + H+ + Phosphate + UDP-N-acetylmuramoyl-L-alanine | cytosol | 6.3.2.8 | WP_044450474.1 or WP_072047012.1 | -
UAMAGS: UDP-N-acetylmuramoyl-L-alanyl-D-glutamate synthetase | ATP + D-Glutamate + UDP-N-acetylmuramoyl-L-alanine → ADP + H+ + Phosphate + UDP-N-acetylmuramoyl-L-alanyl-D-glutamate | cytosol | 6.3.2.9 | WP_044449983.1 | -
UAAGDS: UDP-N-acetylmuramoyl-L-alanyl-D-glutamyl-meso-2,6-diaminopimelate synthetase | Meso-2,6-Diaminoheptanedioate + ATP + UDP-N-acetylmuramoyl-L-alanyl-D-glutamate → ADP + H+ + Phosphate + UDP-N-acetylmuramoyl-L-alanyl-D-gamma-glutamyl-meso-2,6-diaminopimelate | cytosol | 6.3.2.13 | WP_017313624.1 or WP_072046637.1 | -
GALUi: UTP-glucose-1-phosphate uridylyltransferase (irreversible) | D-Glucose 1-phosphate + H+ + UTP → Diphosphate + UDPglucose | cytosol | 2.7.7.9 | WP_017312770.1 or WP_044450011.1 or WP_072047109.1 | -
UDPGD: UDPglucose 6-dehydrogenase | H2O + 2 Nicotinamide adenine dinucleotide + UDPglucose → 3 H+ + 2 Nicotinamide adenine dinucleotide - reduced + UDP-D-glucuronate | cytosol | 1.1.1.22 | WP_072047212.1 | -
GF6PTA: Glutamine-fructose-6-phosphate transaminase | D-Fructose 6-phosphate + L-Glutamine → D-Glucosamine 6-phosphate + L-Glutamate | cytosol | 2.6.1.16 | WP_044448458.1 | -
PGAMT: Phosphoglucosamine mutase | D-Glucosamine 1-phosphate ⇌ D-Glucosamine 6-phosphate | cytosol | 5.4.2.10 | WP_044448269.1 | -
GLUR: Glutamate racemase | D-Glutamate ⇌ L-Glutamate | cytosol | 5.1.1.3 | WP_044446298.1 | -
MI1PP: Myo-inositol 1-phosphatase | H2O + 1D-myo-Inositol 1-phosphate → Myo-Inositol + Phosphate | cytosol | 3.1.3.25 | WP_017311811.1 or WP_044448467.1 or WP_082068483.1 | -
TDPDRR: DTDP-4-dehydrorhamnose reductase | DTDP-4-dehydro-6-deoxy-L-mannose + H+ + Nicotinamide adenine dinucleotide phosphate - reduced → DTDP-L-rhamnose + Nicotinamide adenine dinucleotide phosphate | cytosol | 1.1.1.133 | WP_044450010.1 or WP_044451620.1 | -
UDCPDP: Undecaprenyl-diphosphatase | H2O + Undecaprenyl diphosphate → H+ + Phosphate + Undecaprenyl phosphate | cytosol | - | WP_044446400.1 | -
GDPMNP: GDP-mannose phyrophosphatase | GDP-D-mannose + H2O → GMP + 2 H+ + D-Mannose 1-phosphate | cytosol | 3.6.1.21 | - | -
MAN1PT2: Mannose-1-phosphate guanylyltransferase (GDP) | GDP + H+ + D-Mannose 1-phosphate → GDP-D-mannose + Phosphate | cytosol | 2.7.7.22 | WP_044448201.1 | -

Genes: WP_044449111.1, WP_044450933.1, WP_052508352.1, WP_072046733.1, WP_017309779.1, WP_017311150.1, WP_044447867.1, WP_035115887.1, WP_072047013.1, WP_072047204.1, WP_044450766.1, WP_017312033.1, WP_044448465.1, WP_063769419.1, WP_072047289.1, WP_017312770.1, WP_044450011.1, WP_072047109.1, WP_044448458.1, WP_044446298.1, WP_044448201.1, WP_017311811.1, WP_044448467.1, WP_082068483.1, WP_044450059.1, WP_072046635.1, WP_044448269.1, WP_044450010.1, WP_044451620.1, WP_017313624.1, WP_072046637.1, WP_017313619.1, WP_044450341.1, WP_044449983.1, WP_044450474.1, WP_072047012.1, WP_044450475.1, WP_082068484.1, WP_044446400.1, WP_072047212.1, WP_044446644.1, WP_044449308.1